Butanoate metabolism in Halobacillus aidingensis

Class: Lipid metabolism. Proteins placed by automatic annotation (unreviewed entries).

Other members. Genes: SAMN05421677_1346 (A0A1H0VEL2)
